RNA polymerase - Haloplanus rallus
KEGG pathway hra03020
Organism: Haloplanus rallus (Prokaryotes > Archaea > Methanobacteriota > Haloplanus)
Genes are placed on KEGG's reference pathway by orthology. The organism may not use every step.
Class: Genetic Information Processing > Transcription

[Genes]
- rpoB (EI982_14160): DNA-directed RNA polymerase subunit B [K03044; EC 2.7.7.6]
- EI982_14155: DNA-directed RNA polymerase subunit B'' [K03045; EC 2.7.7.6]
- EI982_14165: DNA-directed RNA polymerase subunit A' [K03041; EC 2.7.7.6]
- rpoA2 (EI982_14170): DNA-directed RNA polymerase subunit A'' [K03042; EC 2.7.7.6]
- EI982_01850: DNA-directed RNA polymerase subunit D [K03047; EC 2.7.7.6]
- EI982_04285: DNA-directed RNA polymerase subunit L [K03056; EC 2.7.7.6]
- EI982_11570: DNA-directed RNA polymerase [K03049; EC 2.7.7.6]
- EI982_02160: RNA polymerase Rpb4 family protein [K03051; EC 2.7.7.6]
- EI982_14150: DNA-directed RNA polymerase subunit H [K03053; EC 2.7.7.6]
- EI982_01880: DNA-directed RNA polymerase subunit K [K03055; EC 2.7.7.6]
- EI982_01875: DNA-directed RNA polymerase subunit N [K03058; EC 2.7.7.6]
- EI982_11335: DNA-directed RNA polymerase subunit P [K03059; EC 2.7.7.6]
